Pathway: Tryptophan metabolism - Mycoplasmopsis verecunda
KEGG pathway mver00380
Organism: Mycoplasmopsis verecunda (Prokaryotes > Bacteria > Mycoplasmatota > Mycoplasmopsis)
The steps and any description are KEGG's general ones. This genome's genes are matched to them by orthology.
Class: Metabolism > Amino acid metabolism

[Reactions]
- Indole-3-acetaldehyde => Indole-3-acetate. Indole-3-acetaldehyde + NAD+ + H2O <=> Indole-3-acetate + NADH + H+ (R02678, EC 1.2.1.3). Catalysed by aldehyde dehydrogenase (NAD+): SAM46_00200.
- 5-Hydroxyindoleacetaldehyde => 5-Hydroxyindoleacetate. 5-Hydroxyindoleacetaldehyde + NAD+ + H2O <=> 5-Hydroxyindoleacetate + H+ + NADH (R04903, EC 1.2.1.3). Catalysed by aldehyde dehydrogenase (NAD+): SAM46_00200.
